Gut microbiome atlas model msp_0631: Methane metabolism
Organism: unclassified Clostridiales 5 (metagenomic species pangenome msp_0631)
6 reactions.
The model file names no subsystems; reactions are grouped by the subsystem or pathway that their identifiers have in BiGG, VMH, KEGG or MetaCyc, so a group may be only a fragment of its pathway.

- D-arabino-6-Phospho-hex-3-ulose <-> D-fructose-6-phosphate in the cytosol. rxn03644 (EC 5.-.-.-), no gene assigned.
- ATP + D-fructose-6-phosphate -> ADP + D-fructose-1,6-bisphosphate in the cytosol. ATP:D-fructose-6-phosphate 1-phosphotransferase (EC 2.7.1.11), no gene assigned.
- D-fructose-1,6-bisphosphate <-> Glycerone-phosphate + Glyceraldehyde3-phosphate in the cytosol. D-Fructose-1,6-bisphosphate D-glyceraldehyde-3-phosphate-lyase (EC 4.1.2.13), no gene assigned.
- Coenzyme F420 + H2 -> Reduced coenzyme F420 in the cytosol. Hydrogen:(acceptor) oxidoreductase (EC 1.12.98.1), no gene assigned.
- H2O + CO + Oxidizedferredoxin <-> CO2 + 3 H+ + Reducedferredoxin in the cytosol. carbon-monoxide,water:ferredoxin oxidoreductase (EC 1.2.7.4), no gene assigned.
- H2O + Formylmethanofuran <-> Formate + Methanofuran in the cytosol. rxn07849 (EC 1.2.99.5), no gene assigned.